Organism: Alteromonas hispanica. Proteins placed by automatic annotation (unreviewed entries).

Sub-pathway: prephenate from chorismate
Step 1 of 1: chorismate mutase (EC 5.4.99.5); prephenate dehydratase (EC 4.2.1.51). Genes: pheA (GTW09_04930, A0A6L9MRV9)
  chorismate = prephenate [RHEA:13897]
  prephenate + H(+) = 3-phenylpyruvate + CO2 + H2O [RHEA:21648]

Not placed at a step:
Other members. Genes: tyrA (GTW09_04925, A0A6L9MSG2)

Pathway: prephenate biosynthesis (metabolic intermediate biosynthesis) in Alteromonas hispanica.
